Hydrogen sulfide biosynthesis in Klebsiella indica

Class: Sulfur metabolism. Proteins placed by automatic annotation (unreviewed entries).

Sub-pathway: sulfite from sulfate
Step 1 of 3: sulfate adenylyltransferase (EC 2.7.7.4). Genes: cysN (FE839_05665, A0A5R9LMB2), cysD (FE839_05670, A0A5R9LMD9)
  sulfate + ATP + H(+) = adenosine 5'-phosphosulfate + diphosphate [RHEA:18133]
Step 2 of 3: adenylyl-sulfate kinase (EC 2.7.1.25). Genes: cysC (FE839_05660, A0A5R9LM99)
  adenosine 5'-phosphosulfate + ATP = 3'-phosphoadenylyl sulfate + ADP + H(+) [RHEA:24152]
Step 3 of 3: phosphoadenylyl-sulfate reductase (thioredoxin) (EC 1.8.4.8). Genes: cysH (FE839_06625, A0A5R9LKN3)
  [thioredoxin]-disulfide + sulfite + adenosine 3',5'-bisphosphate + 2 H(+) = [thioredoxin]-dithiol + 3'-phosphoadenylyl sulfate [RHEA:11724]

Sub-pathway: hydrogen sulfide from sulfite (NADPH route)
Step 1 of 1: assimilatory sulfite reductase (NADPH) (EC 1.8.1.2). Genes: cysI (FE839_06635, A0A5R9LK83), cysJ (FE839_06640, A0A5R9LKB6)
  hydrogen sulfide + 3 NADP(+) + 3 H2O = sulfite + 3 NADPH + 4 H(+) [RHEA:13801]
